# altered insulin-like growth factor signaling pathway

Organism: Canis lupus familiaris
Source: Rat Genome Database Pathway Ontology annotations
Evidence codes: ISO sequence orthology

Genes annotated directly (1):
- IGF1 (insulin like growth factor 1): ISO PMID:15996002

Identifier: PW:0000510
Parent terms: is a insulin-like growth factor signaling pathway; is a altered peptide and protein hormone signaling pathway
